# Amino sugar and nucleotide sugar metabolism - Maylandia zebra (zebra mbuna)
KEGG pathway mze00520
Organism: Maylandia zebra (zebra mbuna) (Eukaryotes > Animals > Fishes > other Teleostei)
Genes are placed on KEGG's reference pathway by orthology. The organism may not use every step.
Class: Metabolism > Glycan biosynthesis and metabolism

[UDP-GlcNAc biosynthesis, eukaryotes, Fru-6P => UDP-GlcNAc (module M00892, complete in this genome)]
1) D-Fructose 6-phosphate => D-Glucosamine 6-phosphate. L-Glutamine + D-Fructose 6-phosphate <=> L-Glutamate + D-Glucosamine 6-phosphate (R00768, EC 2.6.1.16). Catalysed by glutamine---fructose-6-phosphate transaminase (isomerizing): gfpt1 (101466303), gfpt2 (101477633).
2) D-Glucosamine 6-phosphate => N-Acetyl-D-glucosamine 6-phosphate. Acetyl-CoA + D-Glucosamine 6-phosphate <=> CoA + N-Acetyl-D-glucosamine 6-phosphate (R02058, EC 2.3.1.4). Catalysed by glucosamine-phosphate N-acetyltransferase: gnpnat1 (101466564).
3) N-Acetyl-D-glucosamine 6-phosphate <=> N-Acetyl-alpha-D-glucosamine 1-phosphate (R08193, EC 5.4.2.3). Catalysed by phosphoacetylglucosamine mutase: pgm3 (101474811).
4) N-Acetyl-alpha-D-glucosamine 1-phosphate => UDP-N-acetyl-alpha-D-glucosamine. UTP + N-Acetyl-alpha-D-glucosamine 1-phosphate <=> Diphosphate + UDP-N-acetyl-alpha-D-glucosamine (R00416, EC 2.7.7.23). Catalysed by UDP-N-acetylglucosamine/UDP-N-acetylgalactosamine diphosphorylase: uap1 (101476630).

[UDP-Glc biosynthesis, Glc => UDP-Glc (module M00549, complete in this genome)]
1) alpha-D-Glucose => alpha-D-Glucose 6-phosphate. ATP + alpha-D-Glucose <=> ADP + alpha-D-Glucose 6-phosphate (R01786, EC 2.7.1.1, 2.7.1.2). Catalysed by hexokinase: 101463747, 101465309, 101482510, hk2 (101483058), hk1 (105941017); glucokinase: gck (101465626).
2) alpha-D-Glucose 6-phosphate <=> D-Glucose 1-phosphate. D-Glucose 1-phosphate <=> alpha-D-Glucose 6-phosphate (R00959, EC 5.4.2.2). Catalysed by phosphoglucomutase: pgm1 (101478589), 101483254; phosphoglucomutase / phosphopentomutase: pgm2 (101473461).
3) D-Glucose 1-phosphate <=> UDP-glucose. UTP + D-Glucose 1-phosphate <=> Diphosphate + UDP-glucose (R00289, EC 2.7.7.9). Catalysed by UTP--glucose-1-phosphate uridylyltransferase: ugp2b (101470320), 101487688.

[GDP-Man biosynthesis, Man => GDP-Man (module M01015, complete in this genome)]
1) D-Mannose => D-Mannose 6-phosphate. ATP + D-Mannose <=> ADP + D-Mannose 6-phosphate (R01326, EC 2.7.1.1). Catalysed by hexokinase: 101463747, 101465309, 101482510, hk2, hk1.
2) D-Mannose 6-phosphate <=> D-Mannose 1-phosphate (R01818, EC 5.4.2.8). Catalysed by phosphomannomutase: pmm2 (101469678), pmm1 (101476238).
3) D-Mannose 1-phosphate <=> GDP-mannose. GTP + D-Mannose 1-phosphate <=> Diphosphate + GDP-mannose (R00885, EC 2.7.7.13). Catalysed by mannose-1-phosphate guanylyltransferase: 101469919, gmppaa (101478431), gmppb (101485460).

[UDP-Gal biosynthesis, Gal => UDP-Gal (module M00554, complete in this genome)]
1) alpha-D-Galactose => alpha-D-Galactose 1-phosphate. ATP + alpha-D-Galactose <=> ADP + alpha-D-Galactose 1-phosphate (R01092, EC 2.7.1.6). Catalysed by galactokinase: galk1 (101467773).
2) alpha-D-Galactose 1-phosphate <=> UDP-alpha-D-galactose. UDP-glucose + alpha-D-Galactose 1-phosphate <=> D-Glucose 1-phosphate + UDP-alpha-D-galactose (R00955, EC 2.7.7.12). Catalysed by UDPglucose--hexose-1-phosphate uridylyltransferase: galt (101483404).

[GDP-L-Fuc biosynthesis, L-Fuc => GDP-L-Fuc (module M01001, complete in this genome)]
1) L-Fucose => L-Fucose 1-phosphate. ATP + L-Fucose <=> ADP + L-Fucose 1-phosphate (R03161, EC 2.7.1.52). Catalysed by fucokinase: fcsk (101463615).
2) L-Fucose 1-phosphate <=> GDP-L-fucose. GTP + L-Fucose 1-phosphate <=> Diphosphate + GDP-L-fucose (R01951, EC 2.7.7.30). Catalysed by fucose-1-phosphate guanylyltransferase: fpgt (101481658).

[UDP-Xyl/L-Ara biosynthesis, UDP-Glc => UDP-Xyl => UDP-L-Ala (module M00997, partly present)]
1) UDP-glucose => UDP-glucuronate. UDP-glucose + H2O + 2 NAD+ <=> UDP-glucuronate + 2 NADH + 2 H+ (R00286, EC 1.1.1.22). Catalysed by UDPglucose 6-dehydrogenase: ugdh (101477988).
2) UDP-glucuronate => UDP-D-xylose. UDP-glucuronate <=> UDP-D-xylose + CO2 (R01384, EC 4.1.1.35). Catalysed by UDP-glucuronate decarboxylase: uxs1 (101464598).
3) UDP-D-xylose <=> UDP-L-arabinose. Reaction R01473. No gene is listed for this step.

[Further reactions]
  N-Acetyl-alpha-D-galactosamine 1-phosphate <=> UDP-N-acetyl-D-galactosamine. UTP + N-Acetyl-alpha-D-galactosamine 1-phosphate <=> Diphosphate + UDP-N-acetyl-D-galactosamine (R10183, EC 2.7.7.83). Catalysed by UDP-N-acetylglucosamine/UDP-N-acetylgalactosamine diphosphorylase: uap1.
  N-Acetyl-D-glucosamine => N-Acetyl-D-glucosamine 6-phosphate. ATP + N-Acetyl-D-glucosamine <=> ADP + N-Acetyl-D-glucosamine 6-phosphate (R01201, EC 2.7.1.59). Catalysed by N-acetylglucosamine kinase: nagk (101475666).
  D-Fructose 6-phosphate <=> D-Mannose 6-phosphate. D-Mannose 6-phosphate <=> D-Fructose 6-phosphate (R00772, EC 5.3.1.8). Catalysed by mannose-6-phosphate isomerase: mpi (101468037).
  UDP-glucose <=> UDP-alpha-D-galactose (R00291, EC 5.1.3.2). Catalysed by UDP-glucose 4-epimerase: gale (101469433).
  D-Glucuronate => D-Glucuronate 1-phosphate. ATP + D-Glucuronate <=> ADP + D-Glucuronate 1-phosphate (R01476, EC 2.7.1.43). Catalysed by glucuronokinase: gkup (101464727).
  D-Glucosamine 6-phosphate => D-Fructose 6-phosphate. D-Glucosamine 6-phosphate + H2O <=> D-Fructose 6-phosphate + Ammonia (R00765, EC 3.5.99.6). Catalysed by glucosamine-6-phosphate deaminase: gnpda2 (101467635), gnpda1 (101467942).
  UDP-N-acetyl-alpha-D-glucosamine => Chitin. UDP-N-acetyl-alpha-D-glucosamine + Chitin <=> UDP + Chitin (R02335, EC 2.4.1.16). Catalysed by chitin synthase: chs1 (101477217).
  Chitin => N-Acetyl-D-glucosamine. Chitin + H2O <=> N-Acetyl-D-glucosamine + Chitin (R01206, EC 3.2.1.14). Catalysed by chitinase: 101474572, 101474852, 101475341, 101475939, 101479870, 106676345.
  N-Acetyl-D-glucosamine <=> N-Acetyl-D-mannosamine (R01207, EC 5.1.3.8). Catalysed by N-acylglucosamine 2-epimerase: renbp (101483065).
  N-Acetyl-D-mannosamine => N-Acetyl-D-mannosamine 6-phosphate. ATP + N-Acetyl-D-mannosamine <=> ADP + N-Acetyl-D-mannosamine 6-phosphate (R02705, EC 2.7.1.60). Catalysed by bifunctional UDP-N-acetylglucosamine 2-epimerase / N-acetylmannosamine kinase: gne (101481972).
  N-Acetyl-D-glucosamine 6-phosphate => D-Glucosamine 6-phosphate. N-Acetyl-D-glucosamine 6-phosphate + H2O <=> D-Glucosamine 6-phosphate + Acetate (R02059, EC 3.5.1.25). Catalysed by N-acetylglucosamine-6-phosphate deacetylase: amdhd2 (101479554).
  D-Glucosamine => D-Glucosamine 6-phosphate. ATP + D-Glucosamine <=> ADP + D-Glucosamine 6-phosphate (R01961, EC 2.7.1.1). Catalysed by hexokinase: 101463747, 101465309, 101482510, hk2, hk1.
  Chitin => Chitobiose. Chitin + H2O <=> Chitobiose + Chitin (R02334, EC 3.2.1.14). Catalysed by chitinase: 101474572, 101474852, 101475341, 101475939, 101479870, 106676345.
  Chitobiose => N-Acetyl-D-glucosamine. Chitobiose + H2O <=> 2 N-Acetyl-D-glucosamine (R00022, EC 3.2.1.52). Catalysed by hexosaminidase: hexa (101469940), hexb (101480574).
  alpha-D-Glucose 6-phosphate <=> beta-D-Fructose 6-phosphate (R02740, EC 5.3.1.9). Catalysed by glucose-6-phosphate isomerase: gpia (101479225), gpib (101483514).
  alpha-D-Glucose 6-phosphate <=> D-Fructose 6-phosphate (R13199, EC 5.3.1.9). Catalysed by glucose-6-phosphate isomerase: gpia, gpib.
  D-Fructose => D-Fructose 6-phosphate. ATP + D-Fructose <=> ADP + D-Fructose 6-phosphate (R00760, EC 2.7.1.1). Catalysed by hexokinase: 101463747, 101465309, 101482510, hk2, hk1.
  N-Acetyl-D-galactosamine => N-Acetyl-alpha-D-galactosamine 1-phosphate. N-Acetyl-D-galactosamine + ATP <=> N-Acetyl-alpha-D-galactosamine 1-phosphate + ADP (R08967, EC 2.7.1.157). Catalysed by N-acetylgalactosamine kinase: galk2 (101474367).

[Modules complete in this genome]
  UDP-Glc biosynthesis, Glc => UDP-Glc (M00549)
  UDP-Gal biosynthesis, Gal => UDP-Gal (M00554)
  UDP-GlcNAc biosynthesis, eukaryotes, Fru-6P => UDP-GlcNAc (M00892)
  UDP-GlcNAc biosynthesis, GlcNAc => UDP-GlcNAc (M01003)
  GDP-Man biosynthesis, Man => GDP-Man (M01015)
  GDP-L-Fuc biosynthesis, L-Fuc => GDP-L-Fuc (M01001)
  GDP-Man biosynthesis, Fru-6P => GDP-Man (M01000)
